DNA replication - Bartonella sp. 1-1C
KEGG pathway baro03030
Organism: Bartonella sp. 1-1C (Prokaryotes > Bacteria > Alphaproteobacteria > Bartonella)
Genes are placed on KEGG's reference pathway by orthology. The organism may not use every step.
Class: Genetic Information Processing > Replication and repair

Genes
* B11Cv2_013090: DNA polymerase III, epsilon subunit [K02342; EC 2.7.7.7]
* B11Cv2_006800: DNA polymerase III, alpha subunit [K02337; EC 2.7.7.7]
* B11Cv2_000440: DNA polymerase-3 subunit gamma/tau [K02343; EC 2.7.7.7]
* B11Cv2_006370: DNA polymerase III, delta prime subunit [K02341; EC 2.7.7.7]
* B11Cv2_012660: DNA polymerase III, delta subunit [K02340; EC 2.7.7.7]
* B11Cv2_007810: DNA polymerase III, chi subunit [K02339; EC 2.7.7.7]
* B11Cv2_000030: DNA polymerase III, beta subunit [K02338; EC 2.7.7.7]
* B11Cv2_007990: primary replicative DNA helicase [K02314; EC 5.6.2.3]
* B11Cv2_009760: DNA primase [K02316; EC 2.7.7.101]
* B11Cv2_000920: single-strand DNA-binding protein [K03111]
* B11Cv2_003770: single-strand binding protein [K03111]
* B11Cv2_007040: single-strand binding protein [K03111]
* B11Cv2_009700: RNase HI [K03469; EC 3.1.26.4]
* B11Cv2_009120: RNase HII [K03470; EC 3.1.26.4]
* B11Cv2_013100: DNA polymerase I [K02335; EC 2.7.7.7]
* B11Cv2_002990: DNA ligase (NAD+) [K01972; EC 6.5.1.2]
